LOC_Os02g52780 targets (part 2 of 2)
Oryza sativa Japonica Group, PlantRegMap

Genes with the motif in their promoter, continued:
LOC_Os02g54230, LOC_Os08g42000, LOC_Os11g40310, LOC_Os07g31410, LOC_Os02g03710, LOC_Os05g44610, LOC_Os10g25140, LOC_Os11g04700, LOC_Os01g35800, LOC_Os03g56330, LOC_Os05g15130, LOC_Os08g29590, LOC_Os09g25640, LOC_Os06g29320, LOC_Os10g22330, LOC_Os05g43170, LOC_Os09g37910, LOC_Os10g19850, LOC_Os12g02460, LOC_Os12g07620, LOC_Os11g30620, LOC_Os07g07600, LOC_Os06g20030, LOC_Os09g32220, LOC_Os08g32680,
LOC_Os12g32800, LOC_Os05g10810, LOC_Os12g09630, LOC_Os12g38600, LOC_Os05g34950, LOC_Os07g10520, LOC_Os01g28150, LOC_Os09g15000, LOC_Os10g28480, LOC_Os07g45480, LOC_Os06g51350, LOC_Os02g03700, LOC_Os05g30160, LOC_Os07g39970, LOC_Os04g16468, LOC_Os04g29970, LOC_Os11g26630, LOC_Os06g43250, LOC_Os01g70460, LOC_Os05g38010, LOC_Os06g45800, LOC_Os11g02260, LOC_Os05g28040, LOC_Os02g30430, LOC_Os09g20300,
LOC_Os12g02094, LOC_Os04g53120, LOC_Os07g07270, LOC_Os01g12280, LOC_Os03g44050, LOC_Os03g59430, LOC_Os01g39310, LOC_Os01g54360, LOC_Os03g58500, LOC_Os05g50850, LOC_Os08g16600, LOC_Os11g09770, LOC_Os09g26240, LOC_Os09g39970, LOC_Os12g03150, LOC_Os01g45670, LOC_Os05g08670, LOC_Os05g46240, LOC_Os09g22380, LOC_Os12g38880, LOC_Os03g18440, LOC_Os12g07380, LOC_Os10g30520, LOC_Os01g46810, LOC_Os04g40330,
LOC_Os07g06490, LOC_Os07g31300, LOC_Os01g20850, LOC_Os10g11330, LOC_Os01g41600, LOC_Os08g38100, LOC_Os08g05890, LOC_Os10g16490, LOC_Os06g33580, LOC_Os06g46430, LOC_Os03g49820, LOC_Os06g07240, LOC_Os07g29300, LOC_Os10g19030, LOC_Os12g36890, LOC_Os04g57280, LOC_Os07g36730, LOC_Os05g32060, LOC_Os06g39760, LOC_Os06g19030, LOC_Os01g56990, LOC_Os09g21030, LOC_Os07g08150, LOC_Os01g14240, LOC_Os07g02080,
LOC_Os03g08600, LOC_Os10g39760, LOC_Os06g09650, LOC_Os03g26490, LOC_Os03g20800, LOC_Os01g54560, LOC_Os03g07150, LOC_Os05g34830, LOC_Os03g43430, LOC_Os05g04760, LOC_Os09g18320, LOC_Os07g14280, LOC_Os04g30110, LOC_Os02g21460, LOC_Os05g34890, LOC_Os04g54090, LOC_Os01g72610, LOC_Os05g49210, LOC_Os08g05050, LOC_Os11g34490, LOC_Os12g09760, LOC_Os10g19331, LOC_Os02g27760, LOC_Os01g52420, LOC_Os05g45570,
LOC_Os02g41920, LOC_Os03g17380, LOC_Os07g35260, LOC_Os11g14500, LOC_Os01g21060, LOC_Os11g37330, LOC_Os07g47580, LOC_Os12g10340, LOC_Os03g57149, LOC_Os11g01580, LOC_Os02g58440, LOC_Os01g08510, LOC_Os05g15770, LOC_Os10g18084, LOC_Os06g39500, LOC_Os01g34614, LOC_Os03g39710, LOC_Os04g29000, LOC_Os07g05145, LOC_Os06g09740, LOC_Os08g22250, LOC_Os02g27280, LOC_Os05g20100, LOC_Os02g38990, LOC_Os06g43240,
LOC_Os11g10480, LOC_Os07g07800, LOC_Os06g12140, LOC_Os05g06890, LOC_Os06g21670, LOC_Os08g42010, LOC_Os01g40210, LOC_Os06g11430, LOC_Os03g19010, LOC_Os05g48380, LOC_Os05g22660, LOC_Os04g06800, LOC_Os02g12470, LOC_Os01g46020, LOC_Os05g33510, LOC_Os05g38310, ChrUn.fgenesh.gene.69, LOC_Os03g63999, LOC_Os07g29450, LOC_Os03g53620, LOC_Os12g05070, LOC_Os05g41480, LOC_Os06g34900, LOC_Os07g42730, LOC_Os04g46440,
LOC_Os08g39370, LOC_Os12g38430, LOC_Os01g38590, LOC_Os11g02350, LOC_Os07g44000, LOC_Os03g29830, LOC_Os01g13620, LOC_Os08g34130, LOC_Os01g24100, LOC_Os08g12610, LOC_Os10g05610, LOC_Os05g13850, LOC_Os11g32220, LOC_Os08g32970, LOC_Os08g37590, LOC_Os03g59610, LOC_Os01g04350, LOC_Os07g41680, LOC_Os08g18079, LOC_Os01g73310, LOC_Os01g57170, LOC_Os08g31580, LOC_Os01g10640, LOC_Os12g40260, LOC_Os06g40900,
LOC_Os06g27740, LOC_Os11g11610, LOC_Os07g30440, LOC_Os01g36880, LOC_Os01g71750, LOC_Os06g49690, LOC_Os09g37070, LOC_Os04g52660, LOC_Os04g49540, LOC_Os12g07780, LOC_Os11g05840, LOC_Os01g48720, LOC_Os02g58070, LOC_Os12g27994, LOC_Os06g36230, LOC_Os10g38940, LOC_Os08g42140, LOC_Os08g20270, LOC_Os10g03770, LOC_Os03g58450, LOC_Os09g27330, LOC_Os06g49860, LOC_Os04g14640, LOC_Os05g38030, LOC_Os04g48310,
LOC_Os04g01640, LOC_Os05g04620, LOC_Os03g20630, LOC_Os07g07590, LOC_Os02g26120, LOC_Os03g42350, LOC_Os03g61490, LOC_Os06g43800, LOC_Os05g18730, LOC_Os09g26250, LOC_Os12g12230, LOC_Os07g49090, LOC_Os08g23754, LOC_Os06g16130, LOC_Os01g29590, LOC_Os04g43570, LOC_Os02g55280, LOC_Os03g04720, LOC_Os08g43230, LOC_Os07g36330, LOC_Os05g34570, LOC_Os12g15610, LOC_Os09g17230, LOC_Os01g73460, LOC_Os01g15510,
LOC_Os05g33170, LOC_Os05g51110, LOC_Os08g36120, LOC_Os03g44530, LOC_Os07g28900, LOC_Os04g32130, LOC_Os07g36100, LOC_Os10g22680, LOC_Os08g38450, LOC_Os01g21800, LOC_Os07g22950, LOC_Os02g27730, LOC_Os08g10570, LOC_Os01g17396, LOC_Os01g43200, LOC_Os02g15750, LOC_Os12g13174, LOC_Os01g56150, LOC_Os03g04770, LOC_Os10g27460, LOC_Os04g40370, LOC_Os03g37250, LOC_Os05g25075, LOC_Os05g02700, LOC_Os08g05950,
LOC_Os06g41540, LOC_Os01g14410, LOC_Os03g37170, LOC_Os05g51119, LOC_Os12g42260, LOC_Os01g47490, LOC_Os02g06580, LOC_Os12g03601, LOC_Os06g33520, LOC_Os05g10900, LOC_Os07g49410, LOC_Os07g12530, LOC_Os05g29930, LOC_Os08g42820, LOC_Os03g29850, LOC_Os09g08525, LOC_Os02g49740, LOC_Os01g19770, LOC_Os07g30360, LOC_Os09g29170, LOC_Os08g05140, LOC_Os01g03110, LOC_Os12g13810, LOC_Os07g43910, LOC_Os01g35830,
LOC_Os07g10840, LOC_Os01g15320, LOC_Os09g19880, LOC_Os02g19050, LOC_Os11g18690, LOC_Os11g09000, LOC_Os06g45930, LOC_Os03g11900, LOC_Os01g35960, LOC_Os02g50380, LOC_Os07g13360, LOC_Os10g38170, LOC_Os03g53610, LOC_Os02g14660, LOC_Os01g12670, LOC_Os07g38850, LOC_Os07g13210, LOC_Os06g14040, LOC_Os02g29190, LOC_Os09g39260, LOC_Os06g46540, LOC_Os06g42000, LOC_Os12g11500, LOC_Os05g20590, ChrSy.fgenesh.gene.78,
LOC_Os08g36500, LOC_Os02g22140, LOC_Os10g22000, LOC_Os02g41490, LOC_Os11g01280, LOC_Os10g39140, LOC_Os07g40660, LOC_Os08g14300, LOC_Os01g46420, LOC_Os10g22600, LOC_Os11g41780, LOC_Os04g19740, LOC_Os04g47960, LOC_Os03g52750, LOC_Os05g05200, LOC_Os12g25680, LOC_Os09g32930, LOC_Os07g09350, LOC_Os01g10880, LOC_Os11g11510, LOC_Os10g32680, LOC_Os05g38070, LOC_Os08g11130, LOC_Os11g22449, LOC_Os01g71420,
LOC_Os11g30750, LOC_Os09g32540, LOC_Os06g46030, LOC_Os10g08130, LOC_Os04g10360, LOC_Os02g56070, LOC_Os03g19930, LOC_Os06g01160, LOC_Os08g10620, LOC_Os02g52810, LOC_Os09g36450, LOC_Os12g01210, LOC_Os12g38940, LOC_Os11g23860, LOC_Os10g19330, LOC_Os02g47130, LOC_Os03g15470, LOC_Os04g06710, LOC_Os05g49960, LOC_Os05g24090, LOC_Os04g24170, LOC_Os09g35620, LOC_Os02g30230, LOC_Os07g06070, LOC_Os10g27470,
LOC_Os06g01195, LOC_Os07g08900, LOC_Os03g63190, LOC_Os02g36840, LOC_Os08g26200, LOC_Os03g39960, AIP1, LOC_Os08g34100, LOC_Os03g15120, LOC_Os11g22430, LOC_Os10g28540, LOC_Os05g34120, LOC_Os11g01510, LOC_Os05g27960, LOC_Os02g32780, LOC_Os01g21340, LOC_Os05g42030, LOC_Os01g60309, LOC_Os11g03410, LOC_Os06g45390, LOC_Os01g13940, LOC_Os03g42710, LOC_Os01g32780, LOC_Os05g45730, LOC_Os06g08380,
LOC_Os12g36730, LOC_Os06g35920, LOC_Os03g60250, LOC_Os05g39410, LOC_Os08g33190, LOC_Os07g26740, LOC_Os11g32130, LOC_Os06g03020, LOC_Os03g13540, LOC_Os02g15250, LOC_Os09g13170, LOC_Os01g39650, LOC_Os08g09100, LOC_Os01g02470, LOC_Os08g06840, LOC_Os11g34380, LOC_Os06g06180, LOC_Os11g15200, LOC_Os09g02850, LOC_Os05g32200, LOC_Os08g33010, LOC_Os04g36859, LOC_Os08g30850, LOC_Os06g13890, LOC_Os09g20350,
LOC_Os09g30970, RPL7A-1, LOC_Os03g22650, LOC_Os12g14860, LOC_Os09g37590, LOC_Os08g29160, LOC_Os08g13469, LOC_Os02g38110, LOC_Os02g55930, LOC_Os03g12910, LOC_Os08g10690, LOC_Os08g19740, LOC_Os06g45510, LOC_Os05g11780, LOC_Os01g69030, LOC_Os11g05630, LOC_Os03g05110, LOC_Os01g11946, LOC_Os07g08060, LOC_Os06g40930, LOC_Os03g51510, LOC_Os03g02890, LOC_Os02g55830, LOC_Os10g30230, LOC_Os03g35380,
LOC_Os06g43384, LOC_Os02g32790, LOC_Os09g36030, LOC_Os12g02210, LOC_Os12g07950, LOC_Os11g09540, LOC_Os06g09010, LOC_Os05g15400, LOC_Os03g61610, LOC_Os01g02240, LOC_Os11g28150, LOC_Os09g31031, LOC_Os04g17700, LOC_Os06g37770, LOC_Os04g46360, LOC_Os07g22940, LOC_Os05g33690, LOC_Os11g08980, LOC_Os10g41880, LOC_Os04g03400, LOC_Os12g12950, LOC_Os07g49100, LOC_Os04g14730, LOC_Os01g67450, LOC_Os11g01770,
LOC_Os06g40710, LOC_Os10g39220, LOC_Os03g60360, LOC_Os12g32650, LOC_Os05g32020, LOC_Os08g17600, LOC_Os06g28750, LOC_Os05g04890, LOC_Os12g15540, LOC_Os01g73800, ChrUn.fgenesh.gene.74, LOC_Os03g02780, LOC_Os07g42860, LOC_Os08g36480, LOC_Os06g24550, LOC_Os04g36062, LOC_Os01g39590, LOC_Os03g47100, LOC_Os01g68420, LOC_Os04g10750, LOC_Os04g47912, LOC_Os08g01380, LOC_Os10g26840, LOC_Os03g49750, LOC_Os08g42180,
LOC_Os04g49940, LOC_Os12g41850, LOC_Os03g52290, LOC_Os12g06380, LOC_Os07g38950, LOC_Os11g19770, LOC_Os12g09070, LOC_Os08g09490, LOC_Os05g08730, LOC_Os06g11080, LOC_Os01g40480, LOC_Os02g15704, LOC_Os10g41490, LOC_Os01g46680, LOC_Os06g21010, LOC_Os12g19100, LOC_Os05g06850, LOC_Os02g01820, LOC_Os01g45750, LOC_Os06g02820, LOC_Os07g44620, LOC_Os04g55430, LOC_Os05g36220, LOC_Os12g04130, LOC_Os07g13510,
LOC_Os01g58230, LOC_Os06g30380, LOC_Os01g23190, LOC_Os07g18300, LOC_Os07g19190, LOC_Os11g37290, LOC_Os02g50030, LOC_Os06g26000, LOC_Os06g09020, LOC_Os03g08350, LOC_Os11g04080, LOC_Os03g62080, LOC_Os12g08680, LOC_Os07g38960, LOC_Os05g10570, LOC_Os01g30940, LOC_Os12g05330, LOC_Os12g37360, LOC_Os08g09570, LOC_Os07g23900, LOC_Os05g07750, LOC_Os10g36900, LOC_Os10g40130, LOC_Os05g49030, LOC_Os12g24960,
LOC_Os08g30380, LOC_Os01g22880, LOC_Os10g32060, LOC_Os03g50800, LOC_Os01g62710, LOC_Os08g01720, LOC_Os10g39930, LOC_Os08g23930, LOC_Os05g10920, LOC_Os07g05210, LOC_Os06g10330, LOC_Os03g37915, LOC_Os05g02260, LOC_Os07g06500, LOC_Os07g42750, LOC_Os04g39510, LOC_Os09g24770, LOC_Os04g14790, LOC_Os02g34910, LOC_Os06g28930, LOC_Os01g62360, LOC_Os02g05244, LOC_Os07g22390, LOC_Os01g05970, LOC_Os02g32120,
LOC_Os02g21910, LOC_Os04g31730, LOC_Os03g49126, LOC_Os01g22720, LOC_Os08g16690, LOC_Os06g08560, LOC_Os06g13800, LOC_Os05g50540, LOC_Os06g36570, LOC_Os10g08590, LOC_Os12g22284, LOC_Os09g14510, LOC_Os02g35500, LOC_Os12g35280, LOC_Os04g01530, LOC_Os04g49050, LOC_Os08g41980, LOC_Os02g37060, LOC_Os12g38780, LOC_Os11g38320, LOC_Os05g35080, LOC_Os07g41420, LOC_Os07g06850, LOC_Os02g47020, LOC_Os12g35360,
LOC_Os04g04720, LOC_Os02g31030, LOC_Os03g07910, LOC_Os12g30160, LOC_Os03g48380, LOC_Os07g09200, LOC_Os09g23690, LOC_Os03g33040, LOC_Os12g40450, LOC_Os11g40590, LOC_Os02g12810, LOC_Os08g08860, LOC_Os03g62560, LOC_Os05g49120, LOC_Os01g57324, LOC_Os12g05540, LOC_Os09g19960, LOC_Os03g02740, LOC_Os10g20040, LOC_Os04g46950, LOC_Os03g10630, LOC_Os05g14830, LOC_Os03g17940, LOC_Os06g41720, LOC_Os08g20590,
LOC_Os10g01420, LOC_Os10g21020, LOC_Os01g65750, LOC_Os02g24760, LOC_Os02g08150, LOC_Os11g38420, LOC_Os05g38780, LOC_Os02g33710, LOC_Os01g14340, LOC_Os05g39620, LOC_Os12g27110, LOC_Os01g35990, LOC_Os03g58180, LOC_Os12g31880, LOC_Os03g10140, LOC_Os10g32010, LOC_Os02g35070, LOC_Os07g04990, LOC_Os04g11680, LOC_Os07g15590, LOC_Os04g48410, LOC_Os08g37560, LOC_Os02g06300, LOC_Os02g20990, ChrUn.fgenesh.gene.9,
LOC_Os05g08710, LOC_Os07g08390, LOC_Os02g48680, LOC_Os03g10400, LOC_Os03g35570, LOC_Os03g05080, LOC_Os02g32380, LOC_Os02g07970, LOC_Os11g39220, LOC_Os12g15600, LOC_Os12g36640, LOC_Os12g38610, LOC_Os04g58030, LOC_Os05g08040, LOC_Os08g28930, LOC_Os05g45430, LOC_Os03g25840, LOC_Os03g30190, LOC_Os02g54920, LOC_Os07g19030, LOC_Os08g33550, LOC_Os10g23204, LOC_Os06g29490, LOC_Os12g02820, LOC_Os03g25690,
LOC_Os07g14140, LOC_Os10g37480, LOC_Os10g29250, LOC_Os05g39790, LOC_Os11g31880, LOC_Os02g54110, LOC_Os12g06730, LOC_Os05g35010, LOC_Os05g12570, LOC_Os11g08120, LOC_Os02g13480, LOC_Os06g42610, LOC_Os11g04850, LOC_Os03g08950, LOC_Os10g40920, LOC_Os05g50240, LOC_Os09g17810, LOC_Os03g06530, LOC_Os06g23684, LOC_Os11g24120, LOC_Os05g03870, LOC_Os09g21110, LOC_Os07g07510, LOC_Os02g15400, LOC_Os02g05340,
LOC_Os08g35400, LOC_Os04g41580, LOC_Os12g22780, LOC_Os12g28260, LOC_Os03g04320, LOC_Os12g09820, LOC_Os02g27740, LOC_Os03g07800, LOC_Os07g17290, LOC_Os05g04500, LOC_Os08g39300, LOC_Os05g02230, LOC_Os02g17220, LOC_Os09g15170, LOC_Os11g40770, LOC_Os01g18280, LOC_Os09g13080, LOC_Os10g13900, LOC_Os04g08680, LOC_Os10g33360, LOC_Os02g20410, LOC_Os05g36020, LOC_Os01g13120, LOC_Os09g04700, LOC_Os07g11460,
LOC_Os09g28230, LOC_Os04g58320, LOC_Os07g36670, LOC_Os02g55050, LOC_Os11g08880, LOC_Os08g16359, LOC_Os03g51620, LOC_Os03g24620, LOC_Os05g19480, LOC_Os11g13850, LOC_Os01g16610, LOC_Os06g01170, LOC_Os04g42280, LOC_Os04g14740, LOC_Os05g42000, LOC_Os10g30910, LOC_Os12g41620, LOC_Os04g54759, LOC_Os05g11220, LOC_Os04g16140, LOC_Os03g42700, LOC_Os07g06060, LOC_Os04g43090, LOC_Os05g04400, LOC_Os12g05650,
LOC_Os05g38290, LOC_Os09g36800, LOC_Os03g45730, LOC_Os10g32730, LOC_Os03g46100, LOC_Os12g41320, LOC_Os03g21020, LOC_Os09g13160, LOC_Os10g40324, LOC_Os01g20920, LOC_Os11g03050, LOC_Os06g25380, LOC_Os10g23260, LOC_Os12g39080, LOC_Os03g61600, LOC_Os04g08792, LOC_Os06g45810, LOC_Os11g02340, LOC_Os02g19390, LOC_Os02g58120, LOC_Os09g26590, LOC_Os10g38460, LOC_Os08g04780, LOC_Os10g13840, LOC_Os07g04650,
LOC_Os01g58220, LOC_Os12g38890, LOC_Os09g38130, LOC_Os03g19860, LOC_Os12g02920, LOC_Os10g28210, LOC_Os12g35890, LOC_Os03g48010, LOC_Os07g42395, LOC_Os11g05640, LOC_Os02g18400, LOC_Os06g40410, LOC_Os12g42530, LOC_Os10g17590, LOC_Os05g13660, LOC_Os01g06540, LOC_Os08g04590, LOC_Os01g71490, LOC_Os10g04630, LOC_Os04g57480, LOC_Os01g66890, LOC_Os03g35370, LOC_Os05g06560, LOC_Os07g41000, LOC_Os03g18729,
LOC_Os03g28910, LOC_Os01g51450, LOC_Os09g38777, LOC_Os08g34970, LOC_Os01g68770, LOC_Os04g04180, LOC_Os12g12960, LOC_Os07g01060, LOC_Os05g43610, LOC_Os12g05740, LOC_Os05g30480, LOC_Os05g49860, LOC_Os10g22610, LOC_Os12g09840, LOC_Os12g32560, LOC_Os06g35350, LOC_Os06g44190, LOC_Os01g07260, LOC_Os11g22660, LOC_Os06g29460, LOC_Os05g48660, LOC_Os04g32250, LOC_Os07g47910, LOC_Os11g14020, LOC_Os01g32400,
LOC_Os02g42050, LOC_Os01g15399, LOC_Os06g19220, LOC_Os01g02130, LOC_Os09g15890, LOC_Os03g26530, LOC_Os09g33550, LOC_Os08g41370, LOC_Os06g46940, LOC_Os10g20470, LOC_Os10g28580, LOC_Os07g39580, LOC_Os02g34940, LOC_Os02g46810, LOC_Os05g46360, LOC_Os10g25830, LOC_Os10g20990, LOC_Os05g50510, LOC_Os11g32090, LOC_Os12g02430, LOC_Os11g34450, LOC_Os09g13530, LOC_Os03g55030, LOC_Os10g17090, LOC_Os05g07250,
LOC_Os10g40110, LOC_Os08g38680, LOC_Os10g37970, LOC_Os05g40590, LOC_Os04g17100, LOC_Os11g30500, LOC_Os05g07780, LOC_Os09g20660, LOC_Os06g34450, LOC_Os04g33060, LOC_Os02g33790, LOC_Os03g48950, LOC_Os11g17910, LOC_Os10g19904, LOC_Os02g45940, LOC_Os08g10350, LOC_Os04g41759, LOC_Os03g27480, LOC_Os03g30290, LOC_Os08g33120, LOC_Os11g06770, LOC_Os08g07200, LOC_Os07g02810, LOC_Os01g69900, LOC_Os06g08770,
LOC_Os12g35270, LOC_Os10g26850, LOC_Os01g56160, LOC_Os01g68440, LOC_Os03g03190, LOC_Os10g08474, LOC_Os01g45370, LOC_Os03g40320, LOC_Os11g13934, LOC_Os03g38860, LOC_Os08g40570, LOC_Os04g41170, LOC_Os05g44916, LOC_Os07g10590, LOC_Os06g15750, LOC_Os01g27000, LOC_Os03g07440, LOC_Os01g50320, LOC_Os04g14304, LOC_Os11g43400, LOC_Os03g58240, LOC_Os11g34320, LOC_Os09g19150, LOC_Os08g02590, LOC_Os03g44159,
LOC_Os09g29850, LOC_Os06g07060, LOC_Os04g07630, LOC_Os08g36490, LOC_Os06g24690, LOC_Os07g07820, LOC_Os06g49330, LOC_Os12g04934, LOC_Os06g04030, LOC_Os03g20060, LOC_Os12g17680, LOC_Os06g14740, LOC_Os01g03160, LOC_Os10g27360, LOC_Os09g32560, LOC_Os01g68524, LOC_Os01g09280, LOC_Os02g36880, LOC_Os10g40370, LOC_Os08g15370, LOC_Os06g47610, LOC_Os08g43070, LOC_Os06g41210, LOC_Os03g21620, LOC_Os11g43180,
LOC_Os09g21210, LOC_Os08g05460, LOC_Os01g64140, LOC_Os07g28260, LOC_Os03g33030, LOC_Os11g06860, LOC_Os08g27960, LOC_Os08g01540, LOC_Os11g22320, LOC_Os03g17310, LOC_Os01g74430, LOC_Os12g04490, LOC_Os08g29220, LOC_Os11g39460, LOC_Os05g13830, LOC_Os07g05010, LOC_Os01g38860, LOC_Os08g32980, LOC_Os05g41490, LOC_Os08g19240, LOC_Os05g44350, LOC_Os03g13940, LOC_Os04g51800, LOC_Os05g41620, LOC_Os06g18830,
LOC_Os04g50740, LOC_Os06g01200, LOC_Os03g62360, LOC_Os05g40350, ChrUn.fgenesh.gene.34, LOC_Os05g33700, LOC_Os06g42824, LOC_Os05g03884, LOC_Os01g32810, LOC_Os03g20860, LOC_Os02g15700, LOC_Os02g02800, LOC_Os05g45320, LOC_Os08g01530, LOC_Os06g37760, LOC_Os01g64510, LOC_Os04g40750, LOC_Os12g01130, LOC_Os06g11304, LOC_Os01g19740, LOC_Os04g57840, LOC_Os06g16390, LOC_Os07g41220, LOC_Os04g53970, LOC_Os03g05750,
LOC_Os03g49080, LOC_Os09g32920, LOC_Os11g05460, LOC_Os08g25280, LOC_Os02g51310, LOC_Os03g05890, LOC_Os03g52730, LOC_Os01g39100, LOC_Os11g05930, LOC_Os12g32810, LOC_Os12g18990, LOC_Os12g06110, LOC_Os10g32810, LOC_Os09g02380, LOC_Os10g21050, LOC_Os08g15510, LOC_Os12g44000, LOC_Os12g30690, LOC_Os04g03440, LOC_Os07g12460, LOC_Os08g09850, LOC_Os04g50080, LOC_Os01g13390, LOC_Os08g04490, LOC_Os08g41030,
LOC_Os06g21600, LOC_Os07g49400, LOC_Os10g25487, LOC_Os01g71960, LOC_Os06g14560, LOC_Os02g34640, LOC_Os12g21530, LOC_Os11g36460, LOC_Os12g07650, LOC_Os10g36010, LOC_Os01g39600, LOC_Os12g42590, LOC_Os12g02280, LOC_Os02g10430, LOC_Os08g13840, LOC_Os09g32968, LOC_Os12g38950, LOC_Os08g43220, LOC_Os12g36780, LOC_Os01g53330, LOC_Os08g23330, LOC_Os11g24430, LOC_Os06g35730, LOC_Os01g02020, LOC_Os04g39340,
LOC_Os07g01590, LOC_Os03g62510, LOC_Os07g07194, LOC_Os02g57160, LOC_Os02g02890, LOC_Os07g12820
